CDP-diacylglycerol biosynthesis in Thermovibrio ammonificans HB-1

Class: Phospholipid metabolism. Proteins placed by automatic annotation (unreviewed entries).

Sub-pathway: CDP-diacylglycerol from sn-glycerol 3-phosphate
Step 3 of 3: phosphatidate cytidylyltransferase (EC 2.7.7.41). Genes: Theam_0921 (E8T1Z3)
  a 1,2-diacyl-sn-glycero-3-phosphate + CTP + H(+) = a CDP-1,2-diacyl-sn-glycerol + diphosphate [RHEA:16229]
